One subsystem of Gut microbiome atlas model msp_1818, a genome-scale metabolic model of unclassified Saccharopolyspora (metagenomic species pangenome msp_1818): 26 reactions.
The model file names no subsystems; reactions are grouped by the subsystem or pathway that their identifiers have in BiGG, VMH, KEGG or MetaCyc, so a group may be only a fragment of its pathway.

1. 5-Aminolevulinate hydro-lyase(adding 5-aminolevulinate and, EC 4.2.1.24
   2 5-Aminolevulinate -> 2 H2O + H+ + Porphobilinogen  (cytosol)

2. Porphobilinogen ammonia-lyase (polymerizing), EC 2.5.1.61, 4.3.1.8
   H2O + 4 Porphobilinogen -> 4 NH3 + Hydroxymethylbilane  (cytosol)

3. Hydroxymethylbilane hydro-lyase(cyclizing), EC 4.2.1.75
   Hydroxymethylbilane <-> H2O + UroporphyrinogenIII  (cytosol)

4. S-Adenosyl-L-methionine:uroporphyrin-III C-methyltransferase, EC 2.1.1.107
   2 S-Adenosyl-L-methionine + UroporphyrinogenIII <-> 2 S-Adenosyl-homocysteine + 2 H+ + Precorrin 2  (cytosol)

5. Uroporphyrinogen-III carboxy-lyase, EC 4.1.1.37
   4 H+ + UroporphyrinogenIII <-> 4 CO2 + CoproporphyrinogenIII  (cytosol)

6. Coproporphyrinogen:oxygen oxidoreductase(decarboxylating), EC 1.3.3.3
   O2 + 2 H+ + CoproporphyrinogenIII -> 2 H2O + 2 CO2 + ProtoporphyrinogenIX  (cytosol)

7. Protoporphyrinogen-IX:oxygen oxidoreductase, EC 1.3.3.4
   3 O2 + 2 ProtoporphyrinogenIX -> 6 H2O + 2 Protoporphyrin  (cytosol)

8. Protoporphyrin ferro-lyase, EC 4.99.1.1
   Protoporphyrin + Fe2+ -> Heme + 2 H+  (cytosol)

9. Mg-protoporphyrin IX magnesium-lyase, EC 6.6.1.1
   H2O + ATP + Mg + Protoporphyrin <-> ADP + Phosphate + 3 H+ + Mg-protoporphyrin IX  (cytosol)

10. coproporphyrinogen-III:S-adenosyl-L-methionine, EC 1.3.99.22
   2 S-Adenosyl-L-methionine + CoproporphyrinogenIII <-> 2 CO2 + 2 L-Methionine + ProtoporphyrinogenIX + 2 5'-Deoxyadenosine  (cytosol)

11. (S)-4-Amino-5-oxopentanoate 4,5-aminomutase, EC 5.4.3.8
   5-Aminolevulinate <-> L-Glutamate1-semialdehyde  (cytosol)

12. L-glutamate-semialdehyde: NADP+, EC 1.2.1.70
   NADPH + H+ + L-Glutamyl-tRNA-Glu <-> NADP + L-Glutamate1-semialdehyde + tRNA-Glu  (cytosol)

13. L-Glutamate:tRNA(Glu) ligase (AMP-forming), EC 6.1.1.17, 6.1.1.24
   ATP + L-Glutamate + H+ + tRNA-Glu -> PPi + AMP + L-Glutamyl-tRNA-Glu  (cytosol)

14. Bilirubin:NAD+ oxidoreductase, EC 1.3.1.24
   NADH + H+ + Biliverdin -> NAD + Bilirubin  (cytosol)

15. UDPglucuronate beta-D-glucuronosyltransferase(acceptor-unspecific), EC 2.4.1.17
   2 H+ + 2 UDPglucuronate + Bilirubin -> 2 UDP + Bilirubin-bisglucuronoside  (cytosol)

16. Bilirubin:NADP+ oxidoreductase, EC 1.3.1.24
   NADPH + H+ + Biliverdin -> NADP + Bilirubin  (cytosol)

17. Chlorophyllide-a:NADP+ 7,8-oxidoreductase, EC 1.3.1.33
   NADP + Chlorophyllide <-> NADPH + 2 H+ + Protochlorophyllide  (cytosol)

18. Uroporphyrinogen I carboxy-lyase, EC 4.1.1.37
   4 H+ + UroporphyrinogenI <-> 4 CO2 + CoproporphyrinogenI  (cytosol)

19. sirohydrochlorin cobalt-lyase, EC 4.99.1.3
   Cobalt-precorrin 2 -> 2 H+ + Co2+ + Sirohydrochlorin  (cytosol)

20. cobaltochelatase, EC 6.6.1.2
   H2O + ATP + Co2+ + Hydrogenobyrinate diamide <-> ADP + Phosphate + 2 H+ + Cob(II)yrinate diamide  (cytosol)

21. rxn06979, EC 6.3.1.-
   2 H2O + 2 ATP + 2 L-Glutamine + Cobyrinate <-> 2 ADP + 2 Phosphate + 2 L-Glutamate + 2 H+ + Cob(II)yrinate diamide  (cytosol)

22. rxn06887, EC 6.3.5.9
   2 H2O + 2 ATP + 2 L-Glutamine + Hydrogenobyrinate <-> 2 ADP + 2 Phosphate + 2 L-Glutamate + 2 H+ + Hydrogenobyrinate diamide  (cytosol)

23. chlorophyllide-a:NADP+ 7,8-oxidoreductase, EC 1.3.1.33
   NADP + Divinyl chlorophyllide a <-> NADPH + 2 H+ + Divinylprotochlorophyllide  (cytosol)

24. cob(I)alamin adenosyltransferase, EC 2.5.1.17
   ATP + Cbl <-> Calomide + Triphosphate  (cytosol)

25. ATP:cob(I)yrinic acid-a,c-diamide Cobeta-adenosyltransferase, EC 2.5.1.17
   Triphosphate + Adenosyl cobyrinate diamide -> ATP + Cob(I)yrinate diamide  (cytosol)

26. ATP:cobinamide Cobeta-adenosyltransferase, EC 2.5.1.17
   Triphosphate + Adenosyl cobinamide -> ATP + Cobinamide  (cytosol)

Subsystem: Porphyrin and chlorophyll metabolism